(R)-mevalonate degradation in Epilithonimonas zeae

Class: Metabolic intermediate metabolism. Proteins placed by automatic annotation (unreviewed entries).

Sub-pathway: (S)-3-hydroxy-3-methylglutaryl-CoA from (R)-mevalonate
Step 1 of 1: hydroxymethylglutaryl-CoA reductase (EC 1.1.1.88). Genes: SAMN05444409_3325 (A0A1N6J637)
  (R)-mevalonate + 2 NAD(+) + CoA = (3S)-3-hydroxy-3-methylglutaryl-CoA + 2 NADH + 2 H(+) [RHEA:14833]
